Purine nucleoside salvage in Dryoscopus gambensis

Class: Purine metabolism. Proteins placed by automatic annotation (unreviewed entries).

Member: purine-nucleoside phosphorylase (EC 2.4.2.1). Genes: Pnp (DRYGAM_R06672, A0A851EHW7)
  guanosine + phosphate = alpha-D-ribose 1-phosphate + guanine [RHEA:13233]
  inosine + phosphate = alpha-D-ribose 1-phosphate + hypoxanthine [RHEA:27646]
  2'-deoxyguanosine + phosphate = 2-deoxy-alpha-D-ribose 1-phosphate + guanine [RHEA:27738]
  2'-deoxyinosine + phosphate = 2-deoxy-alpha-D-ribose 1-phosphate + hypoxanthine [RHEA:27750]
